Cytokinins-O-glucoside biosynthesis

Organism: Zoysia japonica
Source: Plant Reactome R-ZJA-1119473; GO: cytokinin biosynthetic process (GO:0009691)

Inferred computationally, by protein orthology, from the curated rice pathway; names of forms and residue numbers follow that pathway's proteins.

Parent pathway: Hormone signaling, transport, and metabolism

Steps (the source gives no order):

(1) trans-zeatin+UDP-D-glucose->trans-zeatin-O-glucoside+UDP
Inputs: trans-zeatin + UDP-Glc
Outputs: trans-zeatin-O-glucoside + UDP
Takes place in: cytosol
Catalyst: Trans-zeatin O-beta-D-glucosyltransferase, trans-zeatin O-beta-D-glucosyltransferase activity (EC 2.4.1.203)
Where:
  UDP-Glc = UDP-alpha-D-glucose(2-)
  Trans-zeatin O-beta-D-glucosyltransferase = any of Homologues of UDP-glucoronosyl and UDP-glucosyl transferase (LOC_OS02G11640.1), Homologues of UDP-glucoronosyl and UDP-glucosyl transferase domain containing protein (LOC_OS07G13660.1)
  Homologues of UDP-glucoronosyl and UDP-glucosyl transferase (LOC_OS02G11640.1) = any of Zjn_sc00086.1.g01370.1.sm.mk, Zjn_sc00011.1.g05910.1.sm.mkhc, Zjn_sc00005.1.g04570.1.am.mk, Zjn_sc00045.1.g00980.1.sm.mk, Zjn_sc00005.1.g04550.1.sm.mkhc, Zjn_sc00059.1.g01090.1.am.mk, Zjn_sc00086.1.g01390.1.am.mk, Zjn_sc00045.1.g00970.1.sm.mk, Zjn_sc00036.1.g01270.1.am.mkhc, Zjn_sc00075.1.g00900.1.am.mk
  Homologues of UDP-glucoronosyl and UDP-glucosyl transferase domain containing protein (LOC_OS07G13660.1) = any of Zjn_sc00030.1.g00540.1.am.mk, Zjn_sc00390.1.g00010.1.sm.mk, Zjn_sc00120.1.g00810.1.sm.mkhc

(2) dihydrozeatin+UDP-D-glucose->dihydrozeatin-O-glucoside+UDP
Inputs: dihydrozeatin + UDP-Glc
Outputs: dihydrozeatin-O-glucoside + UDP
Takes place in: cytosol
Catalyst: Trans-zeatin O-beta-D-glucosyltransferase, glycosyltransferase activity (EC 2.4)

(3) cis-zeatin+UDP-D-glucose->cis-zeatin-O-glucoside+UDP
Inputs: cis-zeatin + UDP-Glc
Outputs: cis-zeatin-O-glucoside + UDP
Takes place in: cytosol
Catalyst: Trans-zeatin O-beta-D-glucosyltransferase, cis-zeatin O-beta-D-glucosyltransferase activity (EC 2.4.1.215)

(4) dihydrozeatin-9-N-glucoside+UDP-D-glucose->dihydrozeatin-9-N-glucoside-O-glucoside+UDP
Inputs: dihydrozeatin-9-N-glucoside + UDP-Glc
Outputs: dihydrozeatin-9-N-glucoside-O-glucoside + UDP
Takes place in: cytosol
Catalyst: Trans-zeatin O-beta-D-glucosyltransferase, glycosyltransferase activity (EC 2.4)
Where:
  dihydrozeatin-9-N-glucoside = 9-(alpha-D-glucosyl)dihydrozeatin

Genes (13): Zjn_sc00005.1.g04550.1.sm.mkhc, Zjn_sc00005.1.g04570.1.am.mk, Zjn_sc00011.1.g05910.1.sm.mkhc, Zjn_sc00030.1.g00540.1.am.mk, Zjn_sc00036.1.g01270.1.am.mkhc, Zjn_sc00045.1.g00970.1.sm.mk, Zjn_sc00045.1.g00980.1.sm.mk, Zjn_sc00059.1.g01090.1.am.mk, Zjn_sc00075.1.g00900.1.am.mk, Zjn_sc00086.1.g01370.1.sm.mk, Zjn_sc00086.1.g01390.1.am.mk, Zjn_sc00120.1.g00810.1.sm.mkhc, Zjn_sc00390.1.g00010.1.sm.mk